COASY: predicted functional interactions
Reactome functional interaction network. Organism: Homo sapiens.

COASY has a predicted functional interaction (classifier score) with DCAKD (0.92), PANK4 (0.90), PPCS (0.92).